AGORA2 Brachyspira aalborgi PC4226IV: Pyrimidine synthesis
Organism: Brachyspira aalborgi PC4226IV
9 reactions and 15 genes.

1. Carbamoyl-Phosphate Synthase (Glutamine-Hydrolysing), EC 6.3.5.5
   2 ATP + L-glutamine + Water + Bicarbonate → 2 ADP + Carbamoyl phosphate + L-glutamate + 2 proton + hydrogenphosphate  (cytosol)
   Genes: Brachyspira_aalborgi_PC4226IV__.RAST.CDS.2163 and Brachyspira_aalborgi_PC4226IV__.RAST.CDS.2162

2. aspartate carbamoyltransferase, EC 2.1.3.2
   L-aspartate + Carbamoyl phosphate → N-Carbamoyl-L-aspartate + proton + hydrogenphosphate  (cytosol)
   Genes: Brachyspira_aalborgi_PC4226IV__.RAST.CDS.2279

3. Dihydroorotase, EC 3.5.2.3
   (S)-dihydroorotate + Water ⇌ N-Carbamoyl-L-aspartate + proton  (cytosol)
   Genes: Brachyspira_aalborgi_PC4226IV__.RAST.CDS.2278

4. CTP Synthase (Glutamine), EC 6.3.4.2
   ATP + L-glutamine + Water + UTP → ADP + CTP + L-glutamate + 2 proton + hydrogenphosphate  (cytosol)
   Genes: Brachyspira_aalborgi_PC4226IV__.RAST.CDS.122

5. dihydoorotic acid dehydrogenase (quinone8), EC 1.3.5.2
   (S)-dihydroorotate + Ubiquinone-8 → Orotate + Ubiquinol-8  (cytosol)
   Genes: Brachyspira_aalborgi_PC4226IV__.RAST.CDS.1709 and Brachyspira_aalborgi_PC4226IV__.RAST.CDS.1710

6. Orotidine-5-phosphate pyrophosphate phosphoribosyltransferase, EC 2.4.2.10
   Orotate + 5-Phospho-alpha-D-ribose 1-diphosphate → Orotidine 5-phosphate + Diphosphate  (cytosol)

7. Orotidine-5-Phosphate Decarboxylase, EC 4.1.1.23
   proton + Orotidine 5-phosphate → Carbon dioxide + UMP  (cytosol)
   Genes: Brachyspira_aalborgi_PC4226IV__.RAST.CDS.1711

8. dihydroorotic acid (menaquinone-8), EC 1.3.5.2
   (S)-dihydroorotate + Menaquinone 8 → Menaquinol 8 + Orotate  (cytosol)
   Genes: Brachyspira_aalborgi_PC4226IV__.RAST.CDS.1709 and Brachyspira_aalborgi_PC4226IV__.RAST.CDS.1710

9. yUMP synthetase, EC 4.2.1.70
   alpha-D-Ribose 5-phosphate + uracil ⇌ Water + Pseudouridine 5-phosphate  (cytosol)
   Genes: (Brachyspira_aalborgi_PC4226IV__.RAST.CDS.521 and Brachyspira_aalborgi_PC4226IV__.RAST.CDS.1591) or (unknown gene and (Brachyspira_aalborgi_PC4226IV__.RAST.CDS.1675 or Brachyspira_aalborgi_PC4226IV__.RAST.CDS.1249 or Brachyspira_aalborgi_PC4226IV__.RAST.CDS.2296 or Brachyspira_aalborgi_PC4226IV__.RAST.CDS.1071) and unknown genes and Brachyspira_aalborgi_PC4226IV__.RAST.CDS.839 and unknown gene)